A KEGG organism pathway
Organism: Brucella anthropi OAB (Prokaryotes > Bacteria > Alphaproteobacteria > Brucella)
Genes are placed on KEGG's reference pathway by orthology. The organism may not use every step.

Interactions and regulation (reference wiring, genes placed by orthology):
* Key: -> activation, -| inhibition, => induced expression, =| repressed expression, --- binding, -+- dissociation, ..> indirect effect, -/- lost interaction, ... state change.
* Sulfate/Thiosulfate is linked to the complex of cysA + cysW + cysT + DR92_1342 [cysP] (relation type not given)
* Orthophosphate is linked to the complex of pstB + pstA + pstC + DR92_309 [pstS] (relation type not given)
* Orthophosphoric monoester is linked to the complex of phnC + phnE + phnD (relation type not given)
* Lipopolysaccharide is linked to the complex of DR92_2230 [wzt] + DR92_2231 [wzm] (relation type not given)
* Taurine is linked to the complex of DR92_2980 [tauB] + DR92_2981 [tauC] + tauA (relation type not given)
* Alkanesulfonate is linked to DR92_2896 [ssuB]/DR92_2973 [ssuB] (relation type not given)
* 4-Amino-5-hydroxymethyl-2-methylpyrimidine/N-Formyl-4-amino-5-aminomethyl-2-methylpyrimidine is linked to the complex of DR92_30 [thiX] + DR92_28 [thiY] (relation type not given)
* Octopine/Nopaline is linked to the complex of DR92_2965 [occP] + DR92_2967 [occQ] + DR92_2966 [occM] + DR92_2964 [occT] (relation type not given)
* Spermidine/Putrescine is linked to DR92_3734 [potA]/DR92_3743 [potA]/DR92_4438 [potA] (relation type not given)
* Thiamine is linked to the complex of thiQ + thiP (relation type not given)
* Fe3+ is linked to the complex of DR92_1032 [afuC] group (DR92_1032 [afuC], DR92_2648 [afuC], DR92_2666 [afuC], DR92_3674 [afuC]) + DR92_2668 [afuB] + DR92_2667 [afuA] (relation type not given)
* Molybdate is linked to the complex of modC + modB + modA (relation type not given)
* L-Cystine is linked to the complex of DR92_2682 [tcyC] + DR92_2683 [tcyB] + DR92_2684 [tcyA] (relation type not given)
* L-Amino acid is linked to the complex of DR92_2011 [aapP] + DR92_2012 [aapM] + DR92_2013 [aapQ] (relation type not given)
* Lipoprotein is linked to the complex of DR92_1864 [lolD] + DR92_1865 [lolC_E_F] (relation type not given)
* Putrescine is linked to the complex of DR92_4333 [potI] + DR92_4331 [potG] + DR92_4330 [potF] + DR92_4332 [potH] (relation type not given)
* Lipopolysaccharide is linked to the complex of DR92_78 [lptB] + DR92_2079 [lptG] + DR92_2078 [lptF] (relation type not given)
* Heme is linked to the complex of ccmA + ccmB + ccmC (relation type not given)
* Maltose/Maltodextrin is linked to DR92_2937 [malK]/DR92_4368 [msmX] (relation type not given)
* Betaine/Choline/L-Proline is linked to the complex of choV/proV + choW/DR92_4373 [proW] + choX/DR92_4374 [proX] (relation type not given)
* Betaine/Choline/L-Proline is linked to the complex of DR92_10 [opuA] + DR92_11 [opuBD] + DR92_8 [opuC] (relation type not given)
* Galactose oligosaccharide/Cyclomaltodextrin/Maltodextrin is linked to DR92_2937 [malK]/DR92_4368 [msmX] (relation type not given)
* L-Valine/L-Leucine/L-Isoleucine is linked to the complex of DR92_2757 [livF] group (DR92_2757 [livF], DR92_3824 [livF], DR92_3847 [livF], DR92_4253 [livF], DR92_666 [livF], DR92_965 [livF]) + DR92_2759 [livG] group (DR92_2759 [livG], DR92_3823 [livG], DR92_3846 [livG], DR92_4254 [livG], DR92_665 [livG], DR92_966 [livG]) + DR92_2760 [livM] group (DR92_2760 [livM], DR92_3822 [livM], DR92_3845 [livM], DR92_4255 [livM], DR92_664 [livM], DR92_963 [livM]) + DR92_2761 [livH] group (DR92_2761 [livH], DR92_3821 [livH], DR92_3844 [livH], DR92_4256 [livH], DR92_663 [livH], DR92_964 [livH]) + DR92_1379 [livK] group (DR92_1379 [livK], DR92_207 [livK], DR92_2762 [livK], DR92_3820 [livK], DR92_3843 [livK], DR92_3849 [livK], DR92_4257 [livK], DR92_668 [livK], DR92_669 [livK], DR92_967 [livK]) (relation type not given)
* Melibiose/Raffinose/Isomaltotriose is linked to the complex of DR92_4368 [msmX] + DR92_2939 [msmG] + DR92_2940 [msmF] + DR92_2941 [msmE] (relation type not given)
* Mannitol/D-Sorbitol is linked to the complex of DR92_2937 [malK]/DR92_4368 [msmX] + DR92_2639 [smoG] + DR92_2638 [smoF] (relation type not given)
* D-Methionine is linked to metN/DR92_960 [metN] (relation type not given)
* Sucrose/Maltose/alpha,alpha-Trehalose is linked to DR92_4368 [msmX] (relation type not given)
* Oligopeptide is linked to the complex of nikE + DR92_2884 [oppC] + DR92_2885 [oppB] + DR92_2886 [oppA]/DR92_2887 [oppA]/DR92_2890 [oppA] (relation type not given)
* Dipeptide/Heme/5-Aminolevulinate is linked to the complex of DR92_1070 [dppF] + DR92_1069 [dppD] + DR92_1068 [dppC] + DR92_1067 [dppB] + DR92_3839 [dppA] (relation type not given)
* alpha,alpha-Trehalose/Maltose is linked to the complex of DR92_2937 [malK] + DR92_3562 [thuG] + DR92_3563 [thuF] + DR92_3564 [thuE] (relation type not given)
* Glutathione is linked to the complex of nikE + gsiD + gsiC + DR92_2316 [gsiB] (relation type not given)
* Cellobiose is linked to DR92_4368 [msmX] (relation type not given)
* alpha-1,5-L-Arabinobiose/alpha-1,5-L-Arabinotriose/alpha-1,5-L-Arabinotetraose is linked to DR92_4368 [msmX] (relation type not given)
* Chitobiose is linked to DR92_4368 [msmX] (relation type not given)
* Phospholipid is linked to the complex of DR92_1601 [mlaF] + DR92_1600 [mlaE] + DR92_1602 [mlaD] (relation type not given)
* Coelichelin/Fe-enterobactin is linked to the complex of DR92_4169 [fepB]/DR92_3681 [fagD] + DR92_3684 [fepC]/DR92_4168 [fepC] + DR92_3683 [fepG] (relation type not given)
* Fe(III)hydroxamate is linked to the complex of DR92_3769 [fhuD] + DR92_3768 [fhuB] + fhuC (relation type not given)
* D-Glucose/D-Mannose is linked to the complex of DR92_4368 [msmX] + DR92_3032 [gtsA] (relation type not given)
* Adenosine/Inosine/Uridine is linked to DR92_2852 [nupB]/DR92_3802 [nupB] (relation type not given)
* Zinc cation is linked to the complex of DR92_4071 [znuC] + DR92_4070 [znuB] + DR92_4072 [znuA] (relation type not given)
* Fe2+/Manganese is linked to the complex of DR92_2793 [sitB] + DR92_2791 [sitD] + DR92_2792 [sitC] + DR92_2794 [sitA] (relation type not given)
* D-Xylose is linked to the complex of xylG/DR92_3695 [xylG] + DR92_3694 [xylH] + xylF/DR92_3696 [xylF] (relation type not given)
* AI-2/D-Ribose/D-Xylose is linked to the complex of ccmA group (ccmA, DR92_16 [rbsA], DR92_3738 [rbsA], DR92_4351 [rbsA]) + DR92_4540 [rbsC] (relation type not given)
* D-Galactofuranose is linked to the complex of ytfQ + DR92_983 [ytfR] (relation type not given)
* Biotin is linked to DR92_2248 [bioY] (relation type not given)
* D-Fructose is linked to the complex of DR92_176 [frcA] + DR92_177 [frcC] + DR92_178 [frcB] (relation type not given)
* D-Rhamnose is linked to the complex of DR92_2918 [rhaT] + DR92_2920 [rhaQ] + DR92_2919 [rhaP] + rhaS (relation type not given)
* Erythritol is linked to the complex of ccmA/DR92_3441 [eryE] + DR92_3442 [eryF] + DR92_3439 [eryG] (relation type not given)
* Xylitol is linked to the complex of DR92_4187 [xltB] + DR92_4186 [xltC] (relation type not given)
* Biotin is linked to DR92_2248 [bioY] (relation type not given)
* sn-Glycerol 3-phosphate is linked to the complex of DR92_2739 [ugpC] + DR92_2740 [ugpE] + DR92_2741 [ugpA] + DR92_2742 [ugpB] (relation type not given)
* Glycerol is linked to the complex of DR92_4278 [glpS] + DR92_4273 [glpV] + DR92_4277 [glpT] (relation type not given)

Genes:
* DR92_2759: ABC transporter family protein [K01995]
* DR92_3823: ABC transporter family protein [K01995]
* DR92_3846: ABC transporter family protein [K01995]
* DR92_4254: ABC transporter family protein [K01995]
* DR92_665: ABC transporter family protein [K01995]
* DR92_966: ABC transporter family protein [K01995]
* DR92_2757: ABC transporter family protein [K01996]
* DR92_3824: ABC transporter family protein [K01996]
* DR92_3847: ABC transporter family protein [K01996]
* DR92_4253: ABC transporter family protein [K01996]
* DR92_666: ABC transporter family protein [K01996]
* DR92_965: ABC transporter family protein [K01996]
* DR92_2761: branched-chain amino acid transport system / permease component family protein [K01997]
* DR92_3821: branched-chain amino acid transport system / permease component family protein [K01997]
* DR92_3844: branched-chain amino acid transport system / permease component family protein [K01997]
* DR92_4256: branched-chain amino acid transport system / permease component family protein [K01997]
* DR92_663: branched-chain amino acid transport system / permease component family protein [K01997]
* DR92_964: branched-chain amino acid transport system / permease component family protein [K01997]
* DR92_2760: branched-chain amino acid transport system / permease component family protein [K01998]
* DR92_3822: branched-chain amino acid transport system / permease component family protein [K01998]
* DR92_3845: branched-chain amino acid transport system / permease component family protein [K01998]
* DR92_4255: branched-chain amino acid transport system / permease component family protein [K01998]
* DR92_664: branched-chain amino acid transport system / permease component family protein [K01998]
* DR92_963: branched-chain amino acid transport system / permease component family protein [K01998]
* DR92_1379: receptor ligand binding region family protein [K01999]
* DR92_207: receptor ligand binding region family protein [K01999]
* DR92_2762: receptor ligand binding region family protein [K01999]
* DR92_3820: periplasmic binding domain protein [K01999]
* DR92_3843: periplasmic binding domain protein [K01999]
* DR92_3849: periplasmic binding domain protein [K01999]
* DR92_4257: periplasmic binding domain protein [K01999]
* DR92_668: receptor ligand binding region family protein [K01999]
* DR92_669: receptor ligand binding region family protein [K01999]
* DR92_967: periplasmic binding domain protein [K01999]
* choV (DR92_1071): choline ABC transporter, ATP-binding protein [K02000; EC 7.6.2.9]
* proV (DR92_4372): glycine betaine/L-proline transport ATP binding subunit [K02000; EC 7.6.2.9]
* choW (DR92_1072): glycine betaine/proline transport system permease protein [K02001]
* DR92_4373: glycine betaine/proline transport system permease protein [K02001]
* choX (DR92_1073): glycine betaine/proline transport system substrate-binding protein [K02002]
* choX (DR92_3164): glycine betaine/proline transport system substrate-binding protein [K02002]
* choX (DR92_3584): glycine betaine/proline transport system substrate-binding protein [K02002]
* DR92_4374: glycine betaine/proline transport system substrate-binding protein [K02002]
* DR92_1032: ABC transporter family protein [K02010; EC 7.2.2.7]
* DR92_2648: ABC transporter family protein [K02010; EC 7.2.2.7]
* DR92_2666: ABC transporter family protein [K02010; EC 7.2.2.7]
* DR92_3674: ABC transporter family protein [K02010; EC 7.2.2.7]
* DR92_2668: binding--dependent transport system inner membrane component family protein [K02011]
* DR92_2667: bacterial extracellular solute-binding family protein [K02012]
* modC (DR92_3997): molybdate ABC transporter, ATP-binding protein [K02017; EC 7.3.2.5]
* modB (DR92_3996): molybdate transport system permease protein [K02018]
* modA (DR92_3995): molybdate transport system substrate-binding protein [K02020]
* pstB (DR92_306): phosphate ABC transporter, ATP-binding protein [K02036; EC 7.3.2.1]
* pstC (DR92_308): phosphate transport system permease protein [K02037]
* pstA (DR92_307): phosphate transport system permease protein [K02038]
* DR92_309: phosphate transport system substrate-binding protein [K02040]
* phnC (DR92_1690): phosphonate ABC transporter, ATP-binding protein [K02041; EC 7.3.2.2]
* phnE (DR92_1686): phosphonate transport system permease protein [K02042]
* phnE (DR92_1688): phosphonate transport system permease protein [K02042]
* phnD (DR92_1689): phosphonate transport system substrate-binding protein [K02044]
* cysA (DR92_124): sulfate ABC transporter, ATP-binding family protein [K02045; EC 7.3.2.3]
* cysT (DR92_126): sulfate/thiosulfate transport system permease protein [K02046]
* cysT (DR92_1343): sulfate/thiosulfate transport system permease protein [K02046]
* cysW (DR92_125): sulfate/thiosulfate transport system permease protein [K02047]
* cysW (DR92_1344): sulfate/thiosulfate transport system permease protein [K02047]
* DR92_1342: sulfate/thiosulfate transport system substrate-binding protein [K02048]
* thiQ (DR92_691): thiamine ABC transporter, ATP-binding protein [K02062; EC 7.6.2.15]
* thiP (DR92_692): thiamine transport system permease protein [K02063]
* DR92_1601: phospholipid/cholesterol/gamma-HCH transport system ATP-binding protein [K02065]
* DR92_1600: phospholipid/cholesterol/gamma-HCH transport system permease protein [K02066]
* DR92_1602: phospholipid/cholesterol/gamma-HCH transport system substrate-binding protein [K02067]
* metN (DR92_2701): D-methionine transport system ATP-binding protein [K02071]
* DR92_960: D-methionine transport system ATP-binding protein [K02071]
* ccmA (DR92_141): heme ABC exporter, ATP-binding protein CcmA [K02193; EC 7.6.2.5]
* ccmB (DR92_140): heme exporter protein B [K02194]
* ccmC (DR92_139): heme exporter protein C [K02195]
* ccmD (DR92_138): heme exporter protein D [K02196]
* DR92_2684: L-cystine transport system substrate-binding protein [K02424]
* DR92_1162: vitamin B12/bleomycin/antimicrobial peptide transport system ATP-binding/permease protein [K02471]
* DR92_2248: bioY family protein [K03523]
* DR92_812: ABC transporter family protein [K05685; EC 7.6.2.-]
* DR92_2742: sn-glycerol 3-phosphate transport system substrate-binding protein [K05813]
* DR92_2741: sn-glycerol 3-phosphate transport system permease protein [K05814]
* DR92_2740: sn-glycerol 3-phosphate transport system permease protein [K05815]
* DR92_2739: ABC transporter family protein [K05816; EC 7.6.2.10]
* DR92_8: osmoprotectant transport system substrate-binding protein [K05845]
* DR92_11: binding--dependent transport system inner membrane component family protein [K05846]
* DR92_10: ABC transporter family protein [K05847; EC 7.6.2.9]
* DR92_78: ABC transporter family protein [K06861; EC 7.5.2.5]
* DR92_2078: lipopolysaccharide export system permease protein [K07091]
* DR92_2231: homopolymeric O-antigen transport system permease protein [K09690]
* DR92_2230: ABC transporter family protein [K09691; EC 7.5.2.14]
* DR92_1865: lipoprotein-releasing system permease protein [K09808]
* DR92_1864: lipoprotein-releasing system ATP-binding protein [K09810; EC 7.6.2.-]
* DR92_527: cell division transport system permease protein [K09811]
* ftsE (DR92_526): cell division transport system ATP-binding protein [K09812]
* DR92_4072: zinc transport system substrate-binding protein [K09815]
* DR92_4070: zinc transport system permease protein [K09816]
* DR92_4071: ABC transporter family protein [K09817; EC 7.2.2.20]
* DR92_2013: general L-amino acid transport system permease protein [K09970]
* DR92_2012: general L-amino acid transport system permease protein [K09971]
* DR92_2011: ABC transporter family protein [K09972; EC 7.4.2.1]
* DR92_2683: L-cystine transport system permease protein [K10009]
* DR92_2682: ABC transporter family protein [K10010; EC 7.4.2.1]
* DR92_2964: octopine/nopaline transport system substrate-binding protein [K10018]
* DR92_2966: octopine/nopaline transport system permease protein [K10019]
* DR92_2967: octopine/nopaline transport system permease protein [K10020]
* DR92_2965: ABC transporter family protein [K10021; EC 7.4.2.1]
* DR92_2937: ABC transporter family protein [K10111; EC 7.5.2.-]
* DR92_4368: ABC transporter family protein [K10112; EC 7.5.2.-]
* DR92_2941: raffinose/stachyose/melibiose transport system substrate-binding protein [K10117]
* DR92_2940: raffinose/stachyose/melibiose transport system permease protein [K10118]
* DR92_2939: raffinose/stachyose/melibiose transport system permease protein [K10119]
* DR92_2638: polyol transport system permease protein [K10228]
* DR92_2639: polyol transport system permease protein [K10229]
* DR92_3564: trehalose/maltose transport system substrate-binding protein [K10236]
* DR92_3563: trehalose/maltose transport system permease protein [K10237]
* DR92_3562: trehalose/maltose transport system permease protein [K10238]
* DR92_4540: branched-chain amino acid transport system / permease component family protein [K10440]
* DR92_16: ABC transporter family protein [K10441; EC 7.5.2.7]
* ccmA (DR92_3081): heme ABC exporter, ATP-binding protein CcmA [K10441; EC 7.5.2.7]
* ccmA (DR92_3141): heme ABC exporter, ATP-binding protein CcmA [K10441; EC 7.5.2.7]
* ccmA (DR92_3430): heme ABC exporter, ATP-binding protein CcmA [K10441; EC 7.5.2.7]
* DR92_3738: ABC transporter family protein [K10441; EC 7.5.2.7]
* DR92_4351: ABC transporter family protein [K10441; EC 7.5.2.7]
* xylF (DR92_3073): D-xylose transport system substrate-binding protein [K10543]
* DR92_3696: D-xylose transport system substrate-binding protein [K10543]
* DR92_3694: branched-chain amino acid transport system / permease component family protein [K10544]
* xylG (DR92_3072): D-xylose ABC transporter, ATP-binding protein [K10545; EC 7.5.2.10]
* DR92_3695: ABC transporter family protein [K10545; EC 7.5.2.10]
* sbpA (DR92_990): putative multiple sugar transport system substrate-binding protein [K10546]
* DR92_992: putative multiple sugar transport system permease protein [K10547]
* DR92_991: putative multiple sugar transport system ATP-binding protein [K10548; EC 7.5.2.-]
* DR92_178: fructose transport system substrate-binding protein [K10552]
* DR92_177: fructose transport system permease protein [K10553]
* DR92_176: fructose transport system ATP-binding protein [K10554]
* rhaS (DR92_2917): rhamnose transport system substrate-binding protein [K10559]
* DR92_2919: rhamnose transport system permease protein [K10560]
* DR92_2920: rhamnose transport system permease protein [K10561]
* DR92_2918: rhamnose transport system ATP-binding protein [K10562; EC 7.5.2.-]
* DR92_983: ABC transporter family protein [K10820; EC 7.5.2.9]
* nikE (DR92_2883): nickel import ATP-binding protein NikE [K10823, K15583]
* fhuC (DR92_3010): iron(3+)-hydroxamate import ATP-binding protein FhuC [K10829; EC 7.2.2.16]
* DR92_2980: ABC transporter family protein [K10831; EC 7.6.2.7]
* DR92_3734: polyamine ABC transporter, ATP-binding family protein [K11072; EC 7.6.2.11]
* DR92_3743: ABC transporter family protein [K11072; EC 7.6.2.11]
* DR92_4438: ABC transporter family protein [K11072; EC 7.6.2.11]
* DR92_4330: putrescine transport system substrate-binding protein [K11073]
* DR92_4333: putrescine transport system permease protein [K11074]
* DR92_4332: putrescine transport system permease protein [K11075]
* DR92_4331: polyamine ABC transporter, ATP-binding family protein [K11076; EC 7.6.2.16]
* DR92_895: ABC transporter family protein [K11085; EC 7.5.2.6]
* DR92_2794: manganese/iron transport system substrate-binding protein [K11604]
* DR92_2792: manganese/iron transport system permease protein [K11605]
* DR92_2791: manganese/iron transport system permease protein [K11606]
* DR92_2793: manganese/iron transport system ATP-binding protein [K11607]
* DR92_2079: lipopolysaccharide export system permease protein [K11720]
* DR92_3839: bacterial extracellular solute-binding s, 5 Middle family protein [K12368]
* DR92_1067: dipeptide transport system permease protein [K12369]
* DR92_1068: dipeptide transport system permease protein [K12370]
* DR92_1069: dipeptide transport system ATP-binding protein [K12371]
* DR92_1070: dipeptide transport system ATP-binding protein [K12372]
* DR92_1670: ATP-binding cassette, subfamily B, bacterial CvaB/MchF/RaxB [K13409]
* DR92_2316: glutathione transport system substrate-binding protein [K13889]
* gsiC (DR92_2315): glutathione transport system permease protein [K13890]
* gsiD (DR92_2314): glutathione transport system permease protein [K13891]
* nikE (DR92_2317): glutathione transport system ATP-binding protein [K13892]
* DR92_237: microcin C transport system permease protein [K13894]
* DR92_238: microcin C transport system permease protein [K13895]
* nikE (DR92_239): microcin C transport system ATP-binding protein [K13896]
* tauA (DR92_2979): taurine transport system substrate-binding protein [K15551]
* DR92_2981: taurine transport system permease protein [K15552]
* DR92_2896: ABC transporter family protein [K15555; EC 7.6.2.14]
* DR92_2973: ABC transporter family protein [K15555; EC 7.6.2.14]
* DR92_2886: bacterial extracellular solute-binding s, 5 Middle family protein [K15580]
* DR92_2887: bacterial extracellular solute-binding s, 5 Middle family protein [K15580]
* DR92_2890: bacterial extracellular solute-binding s, 5 Middle family protein [K15580]
* DR92_2885: binding--dependent transport system inner membrane component family protein [K15581]
* DR92_2884: binding--dependent transport system inner membrane component family protein [K15582]
* DR92_28: putative hydroxymethylpyrimidine transport system substrate-binding protein [K15598]
* DR92_30: putative hydroxymethylpyrimidine transport system permease protein [K15599]
* cydC (DR92_2947): ATP-binding cassette, subfamily C, bacterial CydC [K16012]
* cydD (DR92_2948): ATP-binding cassette, subfamily C, bacterial CydD [K16013]
* DR92_3439: periplasmic binding s and sugar binding domain of LacI family protein [K17202]
* DR92_3442: branched-chain amino acid transport system / permease component family protein [K17203]
* DR92_3441: erythritol transport system ATP-binding protein [K17204]
* ccmA (DR92_3591): erythritol transport system ATP-binding protein [K17204]
* DR92_4186: putative xylitol transport system substrate-binding protein [K17205]
* DR92_4187: putative xylitol transport system permease protein [K17206]
* DR92_3032: bacterial extracellular solute-binding family protein [K17315]
* DR92_4273: glycerol transport system substrate-binding protein [K17321]
* DR92_4278: glycerol transport system ATP-binding protein [K17324]
* DR92_4277: glycerol transport system ATP-binding protein [K17325]
* DR92_3902: Cu-processing system permease protein [K19341]
* DR92_127: sulfate/thiosulfate transport system substrate-binding protein [K23163]
* DR92_4169: ferric enterobactin transport system substrate-binding protein [K23185]
* DR92_3683: fecCD transport family protein [K23187]
* DR92_3684: ABC transporter family protein [K23188; EC 7.2.2.17, 7.2.2.-]
* DR92_4168: ABC transporter family protein [K23188; EC 7.2.2.17, 7.2.2.-]
* DR92_3769: ferric hydroxamate transport system substrate-binding protein [K23227]
* DR92_3768: ferric hydroxamate transport system permease protein [K23228]
* ytfQ (DR92_984): galactofuranose transport system substrate-binding protein [K23508]
* DR92_2852: branched-chain amino acid transport system / permease component family protein [K23535]
* DR92_3802: branched-chain amino acid transport system / permease component family protein [K23535]
* DR92_2386: ATP-binding cassette, subfamily B, heavy metal transporter [K24821]
* DR92_3681: iron-siderophore transport system substrate-binding protein [K25286]

The pathway described above: ABC transporters - Brucella anthropi OAB
KEGG pathway oah02010
Class: Environmental Information Processing > Membrane transport
